Organism: Insolitispirillum peregrinum. Proteins placed by automatic annotation (unreviewed entries).

Member: glycerol-3-phosphate dehydrogenase [NAD(P)(+)] (EC 1.1.1.94); glycerol-3-phosphate dehydrogenase (NAD(+)) (EC 1.1.1.8). Genes: gpsA (SAMN05421779_102294, A0A1N7JI78)
  sn-glycerol 3-phosphate + NAD(+) = dihydroxyacetone phosphate + NADH + H(+) [RHEA:11092]
  sn-glycerol 3-phosphate + NADP(+) = dihydroxyacetone phosphate + NADPH + H(+) [RHEA:11096]

Pathway: glycerophospholipid metabolism (membrane lipid metabolism) in Insolitispirillum peregrinum.
